Pentose phosphate pathway in Ornithinimicrobium avium

Class: Carbohydrate degradation. Proteins placed by automatic annotation (unreviewed entries).

Sub-pathway: D-glyceraldehyde 3-phosphate and beta-D-fructose 6-phosphate from D-ribose 5-phosphate and D-xylulose 5-phosphate (non-oxidative stage)
Step 2 of 3: transaldolase (EC 2.2.1.2). Genes: tal (DV701_02350, A0A345NJD6), tal (DV701_11790, A0A345NNV0)
  D-sedoheptulose 7-phosphate + D-glyceraldehyde 3-phosphate = D-erythrose 4-phosphate + beta-D-fructose 6-phosphate [RHEA:17053]

Sub-pathway: D-ribulose 5-phosphate from D-glucose 6-phosphate (oxidative stage)
Step 1 of 3: glucose-6-phosphate dehydrogenase (NADP(+)) (EC 1.1.1.49); glucose-6-phosphate dehydrogenase [NAD(P)(+)] (EC 1.1.1.363). Genes: zwf (DV701_02340, A0A345NJD4), zwf (DV701_11835, A0A345NNV7)
  D-glucose 6-phosphate + NADP(+) = 6-phospho-D-glucono-1,5-lactone + NADPH + H(+) [RHEA:15841]
Step 2 of 3: 6-phosphogluconolactonase (EC 3.1.1.31). Genes: pgl (DV701_02335, A0A345NJD3)
  6-phospho-D-glucono-1,5-lactone + H2O = 6-phospho-D-gluconate + H(+) [RHEA:12556]
